# Methanospirillum stamsii Pt1

Carbohydrate-active enzymes of this genome, by CAZy family (locus or protein name [GenBank protein]).
Taxonomy ID: 1277351
Lineage: cellular organisms; Archaea; Methanobacteriati; Methanobacteriota; Stenosarchaea group; Methanomicrobia; Methanomicrobiales; Methanospirillaceae; Methanospirillum
Glycoside Hydrolases (GH) in 11 proteins; GlycosylTransferases (GT) in 51 proteins

GH3 (1): ACKUB1_12585 [XLV64063.1]
GH13 (1): ACKUB1_00820 (fragment) [XLV65361.1]
GH26 (2): ACKUB1_14450 [XLV64418.1]; ACKUB1_12265 [XLV64001.1]
GH57 (2): ACKUB1_16845 [XLV64870.1]; ACKUB1_15220 [XLV64566.1]
GH77 (1): ACKUB1_15215 (MalQ) [XLV64565.1]
GH99 (1): ACKUB1_06540 [XLV66448.1]
GH133 (1): ACKUB1_16870 (fragment) [XLV64875.1]
GT2 (17): ACKUB1_01710 [XLV65530.1]; ACKUB1_03910 [XLV65954.1]; ACKUB1_07425 [XLV66619.1]; ACKUB1_12920 [XLV64127.1]; ACKUB1_04050 [XLV65982.1]; ACKUB1_15910 [XLV64697.1]; ACKUB1_15725 [XLV64660.1]; ACKUB1_12250 [XLV63998.1]; ACKUB1_16585 (AglJ) [XLV64819.1]; ACKUB1_15735 [XLV64662.1]; ACKUB1_07400 [XLV66614.1]; ACKUB1_06520 [XLV66444.1]; ACKUB1_06115 [XLV66372.1]; ACKUB1_07240 [XLV66585.1]; ACKUB1_15880 [XLV64691.1]; ACKUB1_15715 [XLV64658.1]; ACKUB1_10815 [XLV63727.1]
GT4 (21): ACKUB1_07320 [XLV66599.1]; ACKUB1_03955 (fragment) [XLV65963.1]; ACKUB1_08140 [XLV66753.1]; ACKUB1_06550 [XLV66450.1]; ACKUB1_06580 [XLV66456.1]; ACKUB1_15875 [XLV64690.1]; ACKUB1_06570 [XLV66454.1]; ACKUB1_15860 (PelF) [XLV64687.1]; ACKUB1_04020 [XLV65976.1]; ACKUB1_06565 [XLV66453.1]; ACKUB1_02495 [XLV65679.1]; ACKUB1_15870 (fragment) [XLV64689.1]; ACKUB1_08145 [XLV66754.1]; ACKUB1_15720 [XLV64659.1]; ACKUB1_16860 [XLV64873.1]; ACKUB1_10820 [XLV63728.1]; ACKUB1_15695 [XLV64654.1]; ACKUB1_15890 (fragment) [XLV64693.1]; ACKUB1_12965 [XLV64136.1]; ACKUB1_16865 [XLV64874.1]; ACKUB1_06575 [XLV66455.1]
GT4+GT2 (1): ACKUB1_07415 [XLV66617.1]
GT35 (1): ACKUB1_17710 (GlgP) [XLV65027.1]
GT66 (5): ACKUB1_00900 [XLV65377.1]; ACKUB1_06515 [XLV66443.1]; ACKUB1_08135 [XLV66752.1]; ACKUB1_07230 [XLV66583.1]; ACKUB1_05235 [XLV66205.1]
GT84+GH189+GH94 (1): ACKUB1_00245 [XLV65247.1]
GTnc (4): ACKUB1_07565 (PseG) [XLV66647.1]; ACKUB1_07545 (fragment) [XLV66643.1]; ACKUB1_04000 [XLV65972.1]; ACKUB1_07495 (fragment) [XLV66633.1]